Organism: Asparagus officinalis
Source: MapMan bin assignment (PLAZA 5.0)

Cuticular lipid formation (17):
evm.TU.AsparagusV1_01.3441.V1.1, evm.TU.AsparagusV1_02.33.V1.1, evm.TU.AsparagusV1_03.2926.V1.1, evm.TU.AsparagusV1_04.3389.V1.1, evm.TU.AsparagusV1_05.1994.V1.1, evm.TU.AsparagusV1_05.2557.V1.1, evm.TU.AsparagusV1_05.3442.V1.1, evm.TU.AsparagusV1_06.1977.V1.1, evm.TU.AsparagusV1_06.511.V1.1, evm.TU.AsparagusV1_07.1988.V1.1, evm.TU.AsparagusV1_07.7.V1.1, evm.TU.AsparagusV1_07.854.V1.1, evm.TU.AsparagusV1_08.38.V1.1, evm.TU.AsparagusV1_09.858.V1.1, evm.TU.AsparagusV1_09.865.V1.1, evm.TU.AsparagusV1_10.1721.V1.1, evm.TU.AsparagusV1_10.1903.V1.1

Alkyl-hydrocinnamate biosynthesis (1):
evm.TU.AsparagusV1_02.1160.V1.1

Biosynthesis regulation (2):
evm.TU.AsparagusV1_02.1175.V1.1, evm.TU.AsparagusV1_05.1110.V1.1

Export (6):
evm.TU.AsparagusV1_01.1992.V1.1, evm.TU.AsparagusV1_02.1831.V1.1, evm.TU.AsparagusV1_04.1486.V1.1, evm.TU.AsparagusV1_04.3458.V1.1, evm.TU.AsparagusV1_07.2141.V1.1, evm.TU.AsparagusV1_10.1235.V1.1

Polyester biosynthesis (7):
evm.TU.AsparagusV1_01.779.V1.1, evm.TU.AsparagusV1_04.251.V1.1, evm.TU.AsparagusV1_04.3513.V1.1, evm.TU.AsparagusV1_07.1951.V1.1, evm.TU.AsparagusV1_07.852.V1.1, evm.TU.AsparagusV1_10.1869.V1.1, evm.TU.AsparagusV1_10.34.V1.1

MapMan bin: Cell wall organisation > cutin and suberin
Identifier: 21.9
Parent bin: Cell wall organisation
Child terms with annotated genes: Cell wall organisation > cutin and suberin > cuticular lipid formation (17); Cell wall organisation > cutin and suberin > alkyl-hydrocinnamate biosynthesis (1); Cell wall organisation > cutin and suberin > biosynthesis regulation (2); Cell wall organisation > cutin and suberin > export (6); Cell wall organisation > cutin and suberin > cutin polyester biosynthesis (7)
